UMP biosynthesis via salvage pathway in Phocaeicola plebeius

Class: Pyrimidine metabolism. Proteins placed by automatic annotation (unreviewed entries).

Sub-pathway: UMP from uridine
Step 1 of 1: uridine/cytidine kinase (EC 2.7.1.48). Genes: udk (DXD04_09065, A0A3E4WJ16)
  cytidine + ATP = CMP + ADP + H(+) [RHEA:24674]
  uridine + ATP = UMP + ADP + H(+) [RHEA:16825]
